LPS core biosynthesis in Mariniphaga sediminis

Class: Bacterial outer membrane biogenesis. Proteins placed by automatic annotation (unreviewed entries).

Member: lipid IVA 3-deoxy-D-manno-octulosonic acid transferase (EC 2.4.99.12). Genes: D1164_05270 (A0A399D6X4)
  lipid IVA (E. coli) + CMP-3-deoxy-beta-D-manno-octulosonate = alpha-Kdo-(2->6)-lipid IVA (E. coli) + CMP + H(+) [RHEA:28066]
